Pyrimidine metabolism - Lemur catta (Ring-tailed lemur)
KEGG pathway lcat00240
Organism: Lemur catta (Ring-tailed lemur) (Eukaryotes > Animals > Mammals > Primates)
Derived from the reference map by orthology, which does not show that the pathway is active here.
Class: Metabolism > Nucleotide metabolism

Pyrimidine degradation, uracil => beta-alanine, thymine => 3-aminoisobutanoate (module M00046, complete in this genome):
(1) Uracil <=> 5,6-Dihydrouracil. 5,6-Dihydrouracil + NADP+ <=> Uracil + NADPH + H+ (R00978, EC 1.3.1.2). Catalysed by dihydropyrimidine dehydrogenase (NADP+): DPYD (123635366).
(2) 5,6-Dihydrouracil <=> 3-Ureidopropionate. 5,6-Dihydrouracil + H2O <=> 3-Ureidopropionate (R02269, EC 3.5.2.2). Catalysed by dihydropyrimidinase: DPYS (123644316).
(3) 3-Ureidopropionate => beta-Alanine. 3-Ureidopropionate + H2O <=> beta-Alanine + CO2 + Ammonia (R00905, EC 3.5.1.6). Catalysed by beta-ureidopropionase: UPB1 (123625703).
(4) New starting compound: Thymine <=> (R)-5,6-Dihydrothymine. (R)-5,6-Dihydrothymine + NADP+ <=> Thymine + NADPH + H+ (R01415, EC 1.3.1.2). Catalysed by dihydropyrimidine dehydrogenase (NADP+): DPYD.
(5) (R)-5,6-Dihydrothymine <=> (R)-3-Ureidoisobutyrate. (R)-5,6-Dihydrothymine + H2O <=> (R)-3-Ureidoisobutyrate (R03055, EC 3.5.2.2). Catalysed by dihydropyrimidinase: DPYS.
(6) (R)-3-Ureidoisobutyrate => (R)-3-Amino-2-methylpropanoate. (R)-3-Ureidoisobutyrate + H2O <=> (R)-3-Amino-2-methylpropanoate + CO2 + Ammonia (R04666, EC 3.5.1.6). Catalysed by beta-ureidopropionase: UPB1.

Pyrimidine deoxyribonucleotide biosynthesis, UDP => dTTP (module M00938, complete in this genome):
(1) UDP => dUDP. dUDP + Thioredoxin disulfide + H2O <=> Thioredoxin + UDP (R02018, EC 1.17.4.1). Catalysed by ribonucleoside-diphosphate reductase subunit M1: RRM1 (123642326); ribonucleoside-diphosphate reductase subunit M2: RRM2 (123636592), RRM2B (123645241).
(2) dUDP <=> dUTP. ATP + dUDP <=> ADP + dUTP (R02331, EC 2.7.4.6). Catalysed by nucleoside-diphosphate kinase: 123620149, NME1 (123620150), NME6 (123623321), NME4 (123631391), NME3 (123631463), NME7 (123635336); adenylate/nucleoside-diphosphate kinase: AK9 (123633155).
(3) dUTP => dUMP. dUTP + H2O <=> dUMP + Diphosphate (R02100, EC 3.6.1.23). Catalysed by dUTP diphosphatase: 123621269, DUT (123622340).
(4) dUMP => dTMP. dUMP + 5,10-Methylenetetrahydrofolate <=> Dihydrofolate + dTMP (R02101, EC 2.1.1.45). Catalysed by thymidylate synthase: TYMS (123621870).
(5) dTMP => dTDP. ATP + dTMP <=> ADP + dTDP (R02094, EC 2.7.4.9). Catalysed by dTMP kinase: DTYMK (123643784).
(6) dTDP <=> dTTP. ATP + dTDP <=> ADP + dTTP (R02093, EC 2.7.4.6). Catalysed by nucleoside-diphosphate kinase: 123620149, NME1, NME6, NME4, NME3, NME7; adenylate/nucleoside-diphosphate kinase: AK9.

Pyrimidine ribonucleotide biosynthesis, UMP => UDP/UTP,CDP/CTP (module M00052, complete in this genome):
(1) UMP <=> UDP. ATP + UMP <=> ADP + UDP (R00158, EC 2.7.4.14). Catalysed by UMP-CMP kinase: CMPK1 (123634160); UMP-CMP kinase 2, mitochondrial: CMPK2 (123636404).
(2) UDP <=> UTP. ATP + UDP <=> ADP + UTP (R00156, EC 2.7.4.6). Catalysed by nucleoside-diphosphate kinase: 123620149, NME1, NME6, NME4, NME3, NME7; adenylate/nucleoside-diphosphate kinase: AK9.
(3) UTP => CTP. ATP + UTP + Ammonia <=> ADP + Orthophosphate + CTP (R00571, EC 6.3.4.2). Catalysed by CTP synthase: CTPS1 (123635684). Alternatively: ATP + UTP + L-Glutamine + H2O <=> ADP + Orthophosphate + CTP + L-Glutamate (R00573, EC 6.3.4.2). Catalysed by CTP synthase: CTPS1.
(4) CTP <=> CDP. ATP + CDP <=> ADP + CTP (R00570, EC 2.7.4.6). Catalysed by nucleoside-diphosphate kinase: 123620149, NME1, NME6, NME4, NME3, NME7; adenylate/nucleoside-diphosphate kinase: AK9.

Deoxyribonucleotide biosynthesis, ADP/GDP/CDP/UDP => dATP/dGTP/dCTP/dUTP (module M00053, complete in this genome):
(1) ADP => dADP. dADP + Thioredoxin disulfide + H2O <=> Thioredoxin + ADP (R02017, EC 1.17.4.1). Catalysed by ribonucleoside-diphosphate reductase subunit M1: RRM1; ribonucleoside-diphosphate reductase subunit M2: RRM2, RRM2B.
(2) dADP => dATP. ATP + dADP <=> ADP + dATP (R01137, EC 2.7.4.6). Catalysed by nucleoside-diphosphate kinase: 123620149, NME1, NME6, NME4, NME3, NME7; adenylate/nucleoside-diphosphate kinase: AK9.
(3) New starting compound: GDP => dGDP. dGDP + Thioredoxin disulfide + H2O <=> GDP + Thioredoxin (R02019, EC 1.17.4.1). Catalysed by ribonucleoside-diphosphate reductase subunit M1: RRM1; ribonucleoside-diphosphate reductase subunit M2: RRM2, RRM2B.
(4) dGDP => dGTP. ATP + dGDP <=> ADP + dGTP (R01857, EC 2.7.4.6). Catalysed by nucleoside-diphosphate kinase: 123620149, NME1, NME6, NME4, NME3, NME7; adenylate/nucleoside-diphosphate kinase: AK9.
(5) New starting compound: CDP => dCDP. dCDP + Thioredoxin disulfide + H2O <=> Thioredoxin + CDP (R02024, EC 1.17.4.1). Catalysed by ribonucleoside-diphosphate reductase subunit M1: RRM1; ribonucleoside-diphosphate reductase subunit M2: RRM2, RRM2B.
(6) dCDP <=> dCTP. ATP + dCDP <=> ADP + dCTP (R02326, EC 2.7.4.6). Catalysed by nucleoside-diphosphate kinase: 123620149, NME1, NME6, NME4, NME3, NME7; adenylate/nucleoside-diphosphate kinase: AK9.
(7) New starting compound: UDP => dUDP. Reaction R02018 (RRM1, RRM2, RRM2B), as in step 1 of module M00938.
(8) dUDP <=> dUTP. Reaction R02331 (123620149, NME1, NME6, NME4, NME3, NME7, AK9), as in step 2 of module M00938.

De novo pyrimidine biosynthesis, glutamine (+ PRPP) => UMP (module M00051, partly present):
(1) L-Glutamine => Carbamoyl phosphate. 2 ATP + L-Glutamine + HCO3- + H2O <=> 2 ADP + Orthophosphate + L-Glutamate + Carbamoyl phosphate (R00575, EC 6.3.5.5). Catalysed by carbamoyl-phosphate synthase / aspartate carbamoyltransferase / dihydroorotase: CAD (123636721).
(2) Carbamoyl phosphate => N-Carbamoyl-L-aspartate. Carbamoyl phosphate + L-Aspartate <=> Orthophosphate + N-Carbamoyl-L-aspartate (R01397, EC 2.1.3.2). Catalysed by carbamoyl-phosphate synthase / aspartate carbamoyltransferase / dihydroorotase: CAD.
(3) N-Carbamoyl-L-aspartate <=> (S)-Dihydroorotate. (S)-Dihydroorotate + H2O <=> N-Carbamoyl-L-aspartate (R01993, EC 3.5.2.3). Catalysed by carbamoyl-phosphate synthase / aspartate carbamoyltransferase / dihydroorotase: CAD.
(4) (S)-Dihydroorotate <=> Orotate. (S)-Dihydroorotate + Quinone <=> Orotate + Hydroquinone (R01868, EC 1.3.5.2). Catalysed by dihydroorotate dehydrogenase: DHODH (123624997), 123625490.
(5) Orotate + 5-Phospho-alpha-D-ribose 1-diphosphate <=> Orotidine 5'-phosphate. Orotidine 5'-phosphate + Diphosphate <=> Orotate + 5-Phospho-alpha-D-ribose 1-diphosphate (R01870, EC 2.4.2.10). Catalysed by uridine monophosphate synthetase: UMPS (123630463).
(6) Orotidine 5'-phosphate => UMP. Orotidine 5'-phosphate <=> UMP + CO2 (R00965, EC 4.1.1.23). Catalysed by uridine monophosphate synthetase: UMPS.

Further reactions:
* UMP => Uridine. UMP + H2O <=> Uridine + Orthophosphate (R00963, EC 3.1.3.5). Catalysed by 5'-nucleotidase: NT5M (123621083), NT5C1A (123635713), NT5C1B (123636616), NT5DC4 (123637456), NT5C2 (123650068), NT5C (123650779); 5'-nucleotidase: NT5E (123633040).
* Uridine => UMP. ATP + Uridine <=> ADP + UMP (R00964, EC 2.7.1.48). Catalysed by uridine kinase: UCKL1 (123622797), 123628246, UCK2 (123634931), UCK1 (123646578).
* Uridine => UMP. UTP + Uridine <=> UDP + UMP (R00967). Catalysed by uridine kinase: UCKL1, 123628246, UCK2, UCK1.
* Uridine => UMP. GTP + Uridine <=> GDP + UMP (R00968, EC 2.7.1.48). Catalysed by uridine kinase: UCKL1, 123628246, UCK2, UCK1.
* Uridine => UMP. ITP + Uridine <=> IDP + UMP (R00970). Catalysed by uridine kinase: UCKL1, 123628246, UCK2, UCK1.
* Uridine <=> Uracil. Uridine + Orthophosphate <=> Uracil + alpha-D-Ribose 1-phosphate (R01876, EC 2.4.2.3). Catalysed by uridine phosphorylase: UPP2 (123644132), UPP1 (123647051).
* Uridine => UMP. dGTP + Uridine <=> dGDP + UMP (R01880). Catalysed by uridine kinase: UCKL1, 123628246, UCK2, UCK1.
* Uridine => UMP. dTTP + Uridine <=> dTDP + UMP (R02097). Catalysed by uridine kinase: UCKL1, 123628246, UCK2, UCK1.
* Uridine => UMP. dCTP + Uridine <=> dCDP + UMP (R02327). Catalysed by uridine kinase: UCKL1, 123628246, UCK2, UCK1.
* Uridine => UMP. dUTP + Uridine <=> dUDP + UMP (R02332). Catalysed by uridine kinase: UCKL1, 123628246, UCK2, UCK1.
* UDP => UMP. UDP + H2O <=> UMP + Orthophosphate (R00155, EC 3.6.1.5, 3.6.1.6). Catalysed by apyrase: ENTPD3 (123623415), ENTPD8 (123646125), ENTPD1 (123649686); ectonucleoside triphosphate diphosphohydrolase 5/6: ENTPD6 (123622453), ENTPD5 (123646876); soluble calcium-activated nucleotidase 1: CANT1 (123621214); ectonucleoside triphosphate diphosphohydrolase 4: ENTPD4 (123626496).
* dUMP => dUDP. ATP + dUMP <=> ADP + dUDP (R02098, EC 2.7.4.9). Catalysed by dTMP kinase: DTYMK.
* dUMP => Deoxyuridine. dUMP + H2O <=> Deoxyuridine + Orthophosphate (R02102, EC 3.1.3.5, 3.1.3.89). Catalysed by 5'-nucleotidase: NT5M, NT5C1A, NT5C1B, NT5DC4, NT5C2, NT5C; 5'-deoxynucleotidase: HDDC2 (123633230); 5'-nucleotidase: NT5E.
* Deoxyuridine => dUMP. ATP + Deoxyuridine <=> ADP + dUMP (R02099, EC 2.7.1.21). Catalysed by thymidine kinase: TK2 (123625032), TK1 (123650642).
* Deoxyuridine <=> Uracil. Deoxyuridine + Orthophosphate <=> Uracil + 2-Deoxy-D-ribose 1-phosphate (R02484, EC 2.4.2.3, 2.4.2.4). Catalysed by uridine phosphorylase: UPP2, UPP1; thymidine phosphorylase: TYMP (123640751).
* dTMP => Thymidine. dTMP + H2O <=> Thymidine + Orthophosphate (R01569, EC 3.1.3.5, 3.1.3.89). Catalysed by 5'-nucleotidase: NT5M, NT5C1A, NT5C1B, NT5DC4, NT5C2, NT5C; 5'-deoxynucleotidase: HDDC2; 5'-nucleotidase: NT5E.
* Thymidine => dTMP. ATP + Thymidine <=> ADP + dTMP (R01567, EC 2.7.1.21). Catalysed by thymidine kinase: TK2, TK1.
* Thymidine <=> Thymine + 2-Deoxy-D-ribose 1-phosphate. Thymidine + Orthophosphate <=> Thymine + 2-Deoxy-D-ribose 1-phosphate (R01570, EC 2.4.2.4). Catalysed by thymidine phosphorylase: TYMP.
* dTDP => dTMP. dTDP + H2O <=> dTMP + Orthophosphate (R02092, EC 3.6.1.5). Catalysed by apyrase: ENTPD3, ENTPD8, ENTPD1.
* dTTP => dTDP. dTTP + H2O <=> dTDP + Orthophosphate (R02095, EC 3.6.1.5). Catalysed by apyrase: ENTPD3, ENTPD8, ENTPD1.
* dTTP => dTMP. dTTP + H2O <=> dTMP + Diphosphate (R11323, EC 3.6.1.9, 3.6.1.-). Catalysed by ectonucleotide pyrophosphatase/phosphodiesterase family member 1/3: ENPP3 (123633266), ENPP1 (123633270); putative bifunctional nucleoside triphosphate pyrophosphatase / methyltransferase: ASMTL (123628070).
* UTP => UDP. UTP + H2O <=> UDP + Orthophosphate (R00159, EC 3.6.1.5). Catalysed by apyrase: ENTPD3, ENTPD8, ENTPD1.
* UTP => UMP. UTP + H2O <=> UMP + Diphosphate (R00662, EC 3.6.1.9, 3.6.1.-). Catalysed by ectonucleotide pyrophosphatase/phosphodiesterase family member 1/3: ENPP3, ENPP1; putative bifunctional nucleoside triphosphate pyrophosphatase / methyltransferase: ASMTL.
* CTP => CMP. CTP + H2O <=> CMP + Diphosphate (R00515, EC 3.6.1.9, 3.6.1.-). Catalysed by ectonucleotide pyrophosphatase/phosphodiesterase family member 1/3: ENPP3, ENPP1; putative bifunctional nucleoside triphosphate pyrophosphatase / methyltransferase: ASMTL.
* Cytidine => CMP. ATP + Cytidine <=> ADP + CMP (R00513, EC 2.7.1.48). Catalysed by uridine kinase: UCKL1, 123628246, UCK2, UCK1.
* CMP => Cytidine. CMP + H2O <=> Cytidine + Orthophosphate (R00511, EC 3.1.3.5, 3.1.3.91). Catalysed by 5'-nucleotidase: NT5M, NT5C1A, NT5C1B, NT5DC4, NT5C2, NT5C; 5'-nucleotidase: NT5E; 7-methylguanosine nucleotidase: NT5C3B (123620938), NT5C3A (123647261).
* Cytidine => CMP. UTP + Cytidine <=> UDP + CMP (R00516). Catalysed by uridine kinase: UCKL1, 123628246, UCK2, UCK1.
* CMP <=> CDP. ATP + CMP <=> ADP + CDP (R00512, EC 2.7.4.14). Catalysed by UMP-CMP kinase: CMPK1; UMP-CMP kinase 2, mitochondrial: CMPK2.
* CDP => CMP. CDP + H2O <=> CMP + Orthophosphate (R00514, EC 3.6.1.5). Catalysed by apyrase: ENTPD3, ENTPD8, ENTPD1.
* dCTP => dCMP. dCTP + H2O <=> dCMP + Diphosphate (R01668, EC 3.6.1.12). Catalysed by dCTP diphosphatase: DCTPP1 (123632737).
* dCMP => dUMP. dCMP + H2O <=> dUMP + Ammonia (R01663, EC 3.5.4.12). Catalysed by dCMP deaminase: DCTD (123638664).
* dCMP => Deoxycytidine. dCMP + H2O <=> Deoxycytidine + Orthophosphate (R01664, EC 3.1.3.5, 3.1.3.89). Catalysed by 5'-nucleotidase: NT5M, NT5C1A, NT5C1B, NT5DC4, NT5C2, NT5C; 5'-deoxynucleotidase: HDDC2; 5'-nucleotidase: NT5E.
* Deoxycytidine => dCMP. ATP + Deoxycytidine <=> ADP + dCMP (R01666, EC 2.7.1.74). Catalysed by deoxycitidine/deoxyadenosine/deoxyguanosine kinase: DCK (123624527).
* dCMP <=> dCDP. ATP + dCMP <=> ADP + dCDP (R01665, EC 2.7.4.14). Catalysed by UMP-CMP kinase: CMPK1; UMP-CMP kinase 2, mitochondrial: CMPK2.
* 2'-Deoxy-5-hydroxymethylcytidine-5'-diphosphate => 2'-Deoxy-5-hydroxymethylcytidine-5'-triphosphate. 2'-Deoxy-5-hydroxymethylcytidine-5'-diphosphate + ATP <=> 2'-Deoxy-5-hydroxymethylcytidine-5'-triphosphate + ADP (R00139, EC 2.7.4.6). Catalysed by nucleoside-diphosphate kinase: 123620149, NME1, NME6, NME4, NME3, NME7.
* Deoxycytidine => Deoxyuridine. Deoxycytidine + H2O <=> Deoxyuridine + Ammonia (R02485, EC 3.5.4.5). Catalysed by cytidine deaminase: CDA (123635891); cytidine deaminase: CDADC1 (123649173).
* Cytidine => CMP. GTP + Cytidine <=> GDP + CMP (R00517, EC 2.7.1.48). Catalysed by uridine kinase: UCKL1, 123628246, UCK2, UCK1.
* Cytidine => CMP. dATP + Cytidine <=> dADP + CMP (R01548). Catalysed by uridine kinase: UCKL1, 123628246, UCK2, UCK1.
* Cytidine => Uridine. Cytidine + H2O <=> Uridine + Ammonia (R01878, EC 3.5.4.5). Catalysed by cytidine deaminase: CDA; cytidine deaminase: CDADC1.
* Cytidine => CMP. dGTP + Cytidine <=> dGDP + CMP (R02091). Catalysed by uridine kinase: UCKL1, 123628246, UCK2, UCK1.
* Cytidine => CMP. dCTP + Cytidine <=> dCDP + CMP (R02371). Catalysed by uridine kinase: UCKL1, 123628246, UCK2, UCK1.
* Cytidine => CMP. dUTP + Cytidine <=> dUDP + CMP (R02372). Catalysed by uridine kinase: UCKL1, 123628246, UCK2, UCK1.
* CTP => CDP. CTP + H2O <=> CDP + Orthophosphate (R00569, EC 3.6.1.5). Catalysed by apyrase: ENTPD3, ENTPD8, ENTPD1.
* P1,P4-Bis(5'-uridyl) tetraphosphate => UTP. P1,P4-Bis(5'-uridyl) tetraphosphate + H2O <=> UTP + UMP (R00969, EC 3.6.1.17). Catalysed by bis(5'-nucleosidyl)-tetraphosphatase: NUDT2 (123646201).

Compounds on the reference map, across all species:
UDP; DNA; RNA; CMP; CTP; L-Glutamine; UTP; Urea; beta-Alanine; UMP; Uracil; CDP; 5-Phospho-alpha-D-ribose 1-diphosphate; Carbamoyl phosphate; Thymine; Thymidine; 3-Oxopropanoate; dCMP; Orotate; Uridine; (S)-Dihydroorotate; dTDP; dTMP; dUMP; Cytosine; Malonate; 5,6-Dihydrouracil; N-Carbamoyl-L-aspartate; dCTP; dTTP; dUTP; Cytidine; Deoxyuridine; 2-Deoxy-D-ribose 1-phosphate; dCDP; Barbiturate; Deoxycytidine; 3',5'-Cyclic CMP; 3-Hydroxypropanoate; Orotidine 5'-phosphate; Pseudouridine 5'-phosphate; (R)-3-Amino-2-methylpropanoate; dUDP; 3'-UMP; Carbamate; Pseudouridine; Methylmalonate; 2',3'-Cyclic CMP; 2',3'-Cyclic UMP; 5-Methylcytosine; 3-Ureidopropionate; 5-Hydroxymethyldeoxycytidylate; 5-Methylbarbiturate; 3'-CMP; P1,P4-Bis(5'-uridyl) tetraphosphate; 2'-Deoxy-5-hydroxymethylcytidine-5'-diphosphate; 2'-Deoxy-5-hydroxymethylcytidine-5'-triphosphate; 3-Oxo-3-ureidopropanoate; (Z)-3-Ureidoacrylate peracid; (Z)-3-Peroxyaminoacrylate; Aminoacrylate; Ureidoacrylate; 3-Oxo-3-ureidoisobutyrate; (R)-5,6-Dihydrothymine; (R)-3-Ureidoisobutyrate; 3',5'-Cyclic UMP

Modules complete in this genome:
* Pyrimidine degradation, uracil => beta-alanine, thymine => 3-aminoisobutanoate (M00046)
* Pyrimidine ribonucleotide biosynthesis, UMP => UDP/UTP,CDP/CTP (M00052)
* Deoxyribonucleotide biosynthesis, ADP/GDP/CDP/UDP => dATP/dGTP/dCTP/dUTP (M00053)
* Pyrimidine deoxyribonucleotide biosynthesis, UDP => dTTP (M00938)

Related pathways:
* Pentose phosphate pathway; Arginine biosynthesis; Alanine, aspartate and glutamate metabolism; Valine, leucine and isoleucine degradation; beta-Alanine metabolism
